Organism: Cucumis sativus
Source: MapMan bin assignment (MapMan store resource 536)

Genes assigned to this bin (3):
- csav3_4g026140
- csav3_6g050000
- csav3_6g013030

MapMan bin: Vesicle trafficking > multi-pathway trafficking regulation > clathrin coated vesicle (CCV) machinery > clathrin triskelion structure > light chain
Identifier: 22.5.1.1.2
Parent bin: Vesicle trafficking > multi-pathway trafficking regulation > clathrin coated vesicle (CCV) machinery > clathrin triskelion structure
